Phosphatidylcholine biosynthesis in Salpingoeca rosetta

Class: Phospholipid metabolism. Proteins placed by automatic annotation (unreviewed entries).

Member: phosphatidylethanolamine N-methyltransferase (EC 2.1.1.17); phosphatidyl-N-methylethanolamine N-methyltransferase (EC 2.1.1.71). Genes: PTSG_10332 (F2UR01)
  a 1,2-diacyl-sn-glycero-3-phosphoethanolamine + S-adenosyl-L-methionine = a 1,2-diacyl-sn-glycero-3-phospho-N-methylethanolamine + S-adenosyl-L-homocysteine + H(+) [RHEA:11164]
  a 1,2-diacyl-sn-glycero-3-phospho-N-methylethanolamine + S-adenosyl-L-methionine = a 1,2-diacyl-sn-glycero-3-phospho-N,N-dimethylethanolamine + S-adenosyl-L-homocysteine + H(+) [RHEA:32735]
  a 1,2-diacyl-sn-glycero-3-phospho-N,N-dimethylethanolamine + S-adenosyl-L-methionine = a 1,2-diacyl-sn-glycero-3-phosphocholine + S-adenosyl-L-homocysteine + H(+) [RHEA:32739]
Other members. Genes: PTSG_12356 (F2UB55)
